Organism: Sorghum bicolor
Source: MapMan bin assignment (PLAZA 5.0)

Genes assigned to this bin (1):
- LOC110434687 (zeaxanthin 7,8(7',8')-cleavage dioxygenase, chromoplastic-like)

MapMan bin: Secondary metabolism > terpenoids > carotenoid biosynthesis > apocarotenoids > class-CCD4 carotenoid cleavage dioxygenase
Identifier: 9.1.6.3.2
Parent bin: Secondary metabolism > terpenoids > carotenoid biosynthesis > apocarotenoids
